One subsystem of 1870987.3 (emmamglass/ProbioticsAndWomensHealth), a genome-scale metabolic model of Collinsella vaginalis: 4 reactions and 2 genes.
The model file names no subsystems; reactions are grouped by the subsystem or pathway that their identifiers have in BiGG, VMH, KEGG or MetaCyc, so a group may be only a fragment of its pathway.
Identifiers like lli:uc509_1501 are KEGG genes, often of other species, which seem to stand in for this genome's matching genes.

1. 2-phenyl-1,3-propanediol monocarbamate:NAD+ oxidoreductase, EC 1.1.1.1
   2-Phenyl-1,3-propanediol monocarbamate + NAD <-> 3-Carbamoyl-2-phenylpropionaldehyde + NADH + H+  (cytosol)
   Genes: lli:uc509_1501

2. 4-hydroxy-5-phenyltetrahydro-1,3-oxazin-2-one:NAD+ oxidoreductase, EC 1.1.1.1
   4-Hydroxy-5-phenyltetrahydro-1,3-oxazin-2-one + NAD -> 5-Phenyl-1,3-oxazinane-2,4-dione + NADH + H+  (cytosol)
   Genes: lli:uc509_1501

3. alcophosphamide:NAD+ oxidoreductase, EC 1.1.1.1
   Aldophosphamide + NADH + H+ <-> Alcophosphamide + NAD  (cytosol)
   Genes: lli:uc509_1501

4. 4-Glutathionyl Cyclophosphamide Hydrolase, EC 2.5.1.18
   GSH + Aldophosphamide <-> 4-Glutathionyl cyclophosphamide + H2O  (cytosol)
   Genes: palc:A0T30_11150

Subsystem: Drug metabolism - cytochrome P450